Protein modification > phosphorylation > protein kinase (NAK)
Sorghum bicolor, MapMan bin assignment (PLAZA 5.0)

Identifier: 18.4.13
Parent bin: Protein modification > phosphorylation

Genes assigned to this bin (3):
- LOC110432527 (probable serine/threonine-protein kinase DDB_G0291350)
- LOC110432899 (probable serine/threonine-protein kinase DDB_G0276461)
- LOC110434941 (cyclin-G-associated kinase)
